One subsystem of Path2Models BMID000000142685, a genome-scale metabolic model of Exiguobacterium antarcticum (strain B7): 1 reaction and 1 gene.
The model assigns no subsystems; reactions are grouped by the KEGG pathway of their KEGG reaction, so a group may be only a fragment of its pathway. Arrows are two-way because the pipeline did not curate directions.

1. (1S,2R)-1-C-(indol-3-yl)glycerol 3-phosphate D-glyceraldehyde-3-phosphate-lyase, EC 4.1.2.8, 4.2.1.20
   indole + D-glyceraldehyde 3-phosphate ⇌ (1S,2R)-1-C-(indol-3-yl)glycerol 3-phosphate(2-)  (intracellular)
   Genes: Eab7_0898

Subsystem: Benzoxazinoid biosynthesis